Organism: Arthrobacter subterraneus. Proteins placed by automatic annotation (unreviewed entries).

Sub-pathway: D-glyceraldehyde 3-phosphate and beta-D-fructose 6-phosphate from D-ribose 5-phosphate and D-xylulose 5-phosphate (non-oxidative stage)
Step 2 of 3: transaldolase (EC 2.2.1.2). Genes: tal (SAMN04488693_102132, A0A1G8EIK7)
  D-sedoheptulose 7-phosphate + D-glyceraldehyde 3-phosphate = D-erythrose 4-phosphate + beta-D-fructose 6-phosphate [RHEA:17053]

Sub-pathway: D-ribulose 5-phosphate from D-glucose 6-phosphate (oxidative stage)
Step 1 of 3: glucose-6-phosphate dehydrogenase (NADP(+)) (EC 1.1.1.49); glucose-6-phosphate dehydrogenase [NAD(P)(+)] (EC 1.1.1.363). Genes: zwf (SAMN04488693_102130, A0A1G8EIL7), zwf (SAMN04488693_10325, A0A1G8FE54)
  D-glucose 6-phosphate + NADP(+) = 6-phospho-D-glucono-1,5-lactone + NADPH + H(+) [RHEA:15841]
Step 2 of 3: 6-phosphogluconolactonase (EC 3.1.1.31). Genes: pgl (SAMN04488693_102128, A0A1G8EIF3)
  6-phospho-D-glucono-1,5-lactone + H2O = 6-phospho-D-gluconate + H(+) [RHEA:12556]
Step 3 of 3: phosphogluconate dehydrogenase (NADP(+)-dependent, decarboxylating) (EC 1.1.1.44). Genes: SAMN04488693_1357 (A0A1G8PKI4)
  6-phospho-D-gluconate + NADP(+) = D-ribulose 5-phosphate + CO2 + NADPH [RHEA:10116]

Pathway: pentose phosphate pathway (carbohydrate degradation) in Arthrobacter subterraneus.
